(R)-pantothenate biosynthesis in Nocardioides eburneiflavus

Class: Cofactor biosynthesis. Proteins placed by automatic annotation (unreviewed entries).

Sub-pathway: (R)-pantoate from 3-methyl-2-oxobutanoate
Step 1 of 2: 3-methyl-2-oxobutanoate hydroxymethyltransferase (EC 2.1.2.11). Genes: panB (EXE59_15870, A0A4Z1CL20)
  (6R)-5,10-methylene-5,6,7,8-tetrahydrofolate + 3-methyl-2-oxobutanoate + H2O = 2-dehydropantoate + (6S)-5,6,7,8-tetrahydrofolate [RHEA:11824]

Sub-pathway: beta-alanine from L-aspartate
Step 1 of 1: aspartate 1-decarboxylase (EC 4.1.1.11). Genes: panD (EXE59_01315, A0A4Z1CIT3)
  L-aspartate + H(+) = beta-alanine + CO2 [RHEA:19497]

Sub-pathway: (R)-pantothenate from (R)-pantoate and beta-alanine
Step 1 of 1: pantoate--beta-alanine ligase (AMP-forming) (EC 6.3.2.1). Genes: panC (EXE59_01320, A0A4Z1BN92)
  (R)-pantoate + beta-alanine + ATP = (R)-pantothenate + AMP + diphosphate + H(+) [RHEA:10912]
